Organism: Frankia canadensis. Proteins placed by automatic annotation (unreviewed entries).

Member: glutamate--cysteine ligase (EC 6.3.2.2). Genes: egtA (FRACA_480016, A0A2I2KXY9)
  L-cysteine + L-glutamate + ATP = gamma-L-glutamyl-L-cysteine + ADP + phosphate + H(+) [RHEA:13285]
Member: L-histidine N(alpha)-methyltransferase (EC 2.1.1.44). Genes: egtD (FRACA_480013, A0A2I2KXY2)
  L-histidine + 3 S-adenosyl-L-methionine = hercynine + 3 S-adenosyl-L-homocysteine + 3 H(+) [RHEA:38471]
Member: gamma-glutamyl hercynylcysteine S-oxide synthase (EC 1.14.99.50). Genes: egtB (FRACA_480015, A0A2I2KXZ3)
  gamma-L-glutamyl-L-cysteine + hercynine + O2 = gamma-L-glutamyl-hercynylcysteine S-oxide + H2O [RHEA:42672]
Member: gamma-glutamyl hercynylcysteine S-oxide hydrolase (EC 3.5.1.118). Genes: egtC (FRACA_480014, A0A2I2KXY6)
  gamma-L-glutamyl-hercynylcysteine S-oxide + H2O = S-(hercyn-2-yl)-L-cysteine S-oxide + L-glutamate [RHEA:42684]

Pathway: ergothioneine biosynthesis (amino-acid biosynthesis) in Frankia canadensis.
